Organism: Rhizoctonia solani AG-1 IA. Proteins placed by automatic annotation (unreviewed entries).

Other members. Genes: AG1IA_01353 (L8X2Q5)

Pathway: sphingolipid metabolism (lipid metabolism) in Rhizoctonia solani AG-1 IA.
